Trehalose biosynthesis in Mycolicibacterium fluoranthenivorans

Class: Glycan biosynthesis. Proteins placed by automatic annotation (unreviewed entries).

Member: trehalose-phosphatase (EC 3.1.3.12). Genes: FHU31_004963 (A0A7X5U3X7)
  alpha,alpha-trehalose 6-phosphate + H2O = alpha,alpha-trehalose + phosphate [RHEA:23420]
Other members. Genes: FHU31_002980 (A0A7X5U0B6)
